Tetrahydrofolate interconversion in Elaeophora elaphi

Class: One-carbon metabolism. Proteins placed by automatic annotation (unreviewed entries).

Member: glycine hydroxymethyltransferase (EC 2.1.2.1). Genes: A0A0R3RI99
  (6R)-5,10-methylene-5,6,7,8-tetrahydrofolate + glycine + H2O = (6S)-5,6,7,8-tetrahydrofolate + L-serine [RHEA:15481]
Other members. Genes: A0A0R3RK04
